Methionine biosynthesis in Sedimentibacter zth1

Genome GCF_017352195.1 (Tissierellia); 2 of 10 orthologous groups present.

- MetC, Cystathionine gamma-synthase (COG0626; EC 2.5.1.48): JYG23_RS10305 (WP_207235594.1, 398 aa)
  O-succinyl-L-homoserine + L-cysteine = L,L-cystathionine + succinate + H(+)
- MetK, S-adenosylmethionine synthetase (COG0192; EC 2.5.1.6): JYG23_RS11975 (WP_207235903.1, 392 aa)
  L-methionine + ATP + H2O = S-adenosyl-L-methionine + phosphate + diphosphate
Not found in this genome: ThrA (COG0460), MetA (COG1897), MET2 (COG2021), MET17 (COG2873), MetE (COG0620), MetH1 (COG0646), MetH2 (COG1410), MetK2 (COG1812)
